# Pcdhb1
Organism: Mus musculus (translated from human by orthology)
Evidence: text mining, prediction, high-throughput screens or automatic expansion of pathway diagrams; not curated as such by hand
Identifier: Q91Y08

Text-mined or predicted regulation:
- Transcription factors without a cited paper, each regulates transcription of Pcdhb1: Ctcf, E2f1, Foxa1, Prdm14, Stat1 [PAZAR, DoRothEA confidence D]